2126346.6 (emmamglass/ProbioticsAndWomensHealth): Caprolactam degradation
Organism: Peterkaempfera bronchialis
5 reactions and 21 genes.
The model file names no subsystems; reactions are grouped by the subsystem or pathway that their identifiers have in BiGG, VMH, KEGG or MetaCyc, so a group may be only a fragment of its pathway.
Identifiers like ster:AOA14_04750 are KEGG genes, often of other species, which seem to stand in for this genome's matching genes.

1. N-cyclohexylformamide hydro-lyase (rxn04023_c), EC 4.2.1.103
   N-Cyclohexylformamide + H+ <-> Cyclohexyl isocyanide + H2O  (cytosol)
   Genes: ster:AOA14_04750 or tgr:Tgr7_1680 or phh:AFB00_20095 or dko:I596_3290 or bct:GEM_5599 or nbr:O3I_032080

2. 6-Oxohexanoate:NADP oxidoreductase (rxn03455_c), EC 1.2.1.4, 1.2.1.63
   6-Oxohexanoate + H2O + NADP <-> Adipate + NADPH + 2 H+  (cytosol)
   Genes: muz:H4N58_00735 or sct:SCAT_1069 or sals:SLNWT_3889

3. Cyclohexanone,Nadph:Oxygen Oxidoreductase (6-Hydroxylating 1,2-Lactonizing) (rxn01598_c), EC 1.14.13.22
   Cyclohexanone + NADPH + O2 + H+ -> 2-Oxepanone + H2O + NADP  (cytosol)
   Genes: mfj:MFLOJ_31730

4. epsilon-Caprolactone lactonohydrolase (rxn02663_c), EC 3.1.1.-, 3.1.1.17
   2-Oxepanone + H2O -> 6-Hydroxyhexanoate + H+  (cytosol)
   Genes: bvv:BHK69_03455 or bbh:BN112_0944 or lmoi:VV02_08280 or metm:MSMTP_1327 or bgu:KS03_550 or brc:BCCGELA001_11680 or dsu:Dsui_1821 or lmoi:VV02_16325 or mrm:A7982_12321 or pla:Plav_1797 or kphy:AOZ06_24390

5. rxn04472 (rxn04472_c), EC 1.14.13.22
   2-Hydroxycyclohexan-1-one + NADPH + O2 + H+ -> 1-Oxa-2-oxo-3-hydroxycycloheptane + H2O + NADP  (cytosol)
   Genes: mfj:MFLOJ_31730